Arginine biosynthesis - Alcaligenes aquatilis
KEGG pathway aaqu00220
Organism: Alcaligenes aquatilis (Prokaryotes > Bacteria > Betaproteobacteria > Alcaligenes)
Genes are placed on KEGG's reference pathway by orthology. The organism may not use every step.
Only part of this genome's gene assignments is listed here.
Class: Metabolism > Amino acid metabolism

Ornithine biosynthesis, glutamate => ornithine (module M00028, complete in this genome)
1. L-Glutamate => N-Acetyl-L-glutamate. Acetyl-CoA + L-Glutamate <=> CoA + N-Acetyl-L-glutamate (R00259, EC 2.3.1.1). Catalysed by glutamate N-acetyltransferase / amino-acid N-acetyltransferase: argJ (D3M96_16880); amino-acid N-acetyltransferase: D3M96_06905.
2. N-Acetyl-L-glutamate => N-Acetyl-L-glutamate 5-phosphate. ATP + N-Acetyl-L-glutamate <=> ADP + N-Acetyl-L-glutamate 5-phosphate (R02649, EC 2.7.2.8). Catalysed by acetylglutamate kinase: argB (D3M96_17530).
3. N-Acetyl-L-glutamate 5-phosphate => N-Acetyl-L-glutamate 5-semialdehyde. N-Acetyl-L-glutamate 5-semialdehyde + Orthophosphate + NADP+ <=> N-Acetyl-L-glutamate 5-phosphate + NADPH + H+ (R03443, EC 1.2.1.38). Catalysed by N-acetyl-gamma-glutamyl-phosphate reductase: D3M96_16640.
4. N-Acetyl-L-glutamate 5-semialdehyde => N-Acetylornithine. N-Acetylornithine + 2-Oxoglutarate <=> N-Acetyl-L-glutamate 5-semialdehyde + L-Glutamate (R02283, EC 2.6.1.11). Catalysed by acetylornithine/N-succinyldiaminopimelate aminotransferase: D3M96_00415.
5. N-Acetylornithine => L-Ornithine. N-Acetylornithine + H2O <=> Acetate + L-Ornithine (R00669, EC 3.5.1.16). Catalysed by acetylornithine deacetylase: argE (D3M96_19760). Alternatively: N-Acetylornithine + L-Glutamate <=> L-Ornithine + N-Acetyl-L-glutamate (R02282, EC 2.3.1.35). Catalysed by glutamate N-acetyltransferase / amino-acid N-acetyltransferase: argJ.

Arginine biosynthesis, ornithine => arginine (module M00844, complete in this genome)
1. Carbamoyl phosphate + L-Ornithine => L-Citrulline. Carbamoyl phosphate + L-Ornithine <=> Orthophosphate + L-Citrulline (R01398, EC 2.1.3.3). Catalysed by ornithine carbamoyltransferase: argF (D3M96_08585).
2. L-Citrulline + L-Aspartate => N-(L-Arginino)succinate. ATP + L-Citrulline + L-Aspartate <=> AMP + Diphosphate + N-(L-Arginino)succinate (R01954, EC 6.3.4.5). Catalysed by argininosuccinate synthase: D3M96_08510.
3. N-(L-Arginino)succinate => L-Arginine + Fumarate. N-(L-Arginino)succinate <=> Fumarate + L-Arginine (R01086, EC 4.3.2.1). Catalysed by argininosuccinate lyase: argH (D3M96_11370).

Further reactions
N-Acetyl-L-citrulline => L-Citrulline. N-Acetyl-L-citrulline + H2O <=> Acetate + L-Citrulline (R09107, EC 3.5.1.16). Catalysed by acetylornithine deacetylase: argE.
L-Glutamine => Carbamoyl phosphate. 2 ATP + L-Glutamine + HCO3- + H2O <=> 2 ADP + Orthophosphate + L-Glutamate + Carbamoyl phosphate (R00575, EC 6.3.5.5). Catalysed by carbamoyl-phosphate synthase large subunit: D3M96_05200; carbamoyl-phosphate synthase small subunit: D3M96_05195.
L-Glutamate <=> Ammonia. L-Glutamate + NAD+ + H2O <=> 2-Oxoglutarate + Ammonia + NADH + H+ (R00243, EC 1.4.1.3). Catalysed by glutamate dehydrogenase (NAD(P)+): D3M96_00930.
L-Glutamate <=> Ammonia. L-Glutamate + NADP+ + H2O <=> 2-Oxoglutarate + Ammonia + NADPH + H+ (R00248, EC 1.4.1.3, 1.4.1.4). Catalysed by glutamate dehydrogenase (NAD(P)+): D3M96_00930; glutamate dehydrogenase (NADP+): D3M96_12545.
L-Glutamine => Ammonia. L-Glutamine + H2O <=> L-Glutamate + Ammonia (R00256, EC 6.3.5.5). Catalysed by carbamoyl-phosphate synthase large subunit: D3M96_05200; carbamoyl-phosphate synthase small subunit: D3M96_05195.
2-Oxoglutarate => L-Glutamate. L-Alanine + 2-Oxoglutarate <=> Pyruvate + L-Glutamate (R00258, EC 2.6.1.2). Catalysed by alanine-synthesizing transaminase: D3M96_12920.
2-Oxoglutarate => L-Glutamate. L-Aspartate + 2-Oxoglutarate <=> Oxaloacetate + L-Glutamate (R00355, EC 2.6.1.1). Catalysed by aspartate aminotransferase: D3M96_00175.

Modules complete in this genome
Ornithine biosynthesis, glutamate => ornithine (M00028)
Arginine biosynthesis, ornithine => arginine (M00844)
